Iron-sulfur cluster biosynthesis in Faecalicatena orotica

Class: Cofactor biosynthesis. Proteins placed by automatic annotation (unreviewed entries).

Member: cysteine desulfurase (EC 2.8.1.7). Genes: iscS (A8806_10119, A0A2Y9BDD2)
  (sulfur carrier)-H + L-cysteine = (sulfur carrier)-SH + L-alanine [RHEA:43892]
